A KEGG organism pathway
Organism: Sulfurovum indicum (Prokaryotes > Bacteria > Campylobacterota > Sulfurovum)
Projected from a reference pathway through KEGG orthologs, so not all of it need apply to this organism.

## Reactions
- O-Phospho-4-hydroxy-L-threonine => 2-Amino-3-oxo-4-phosphonooxybutyrate. O-Phospho-4-hydroxy-L-threonine + NAD+ <=> 2-Amino-3-oxo-4-phosphonooxybutyrate + NADH + H+ (R05681, EC 1.1.1.262). Catalysed by 4-hydroxythreonine-4-phosphate dehydrogenase: pdxA (IMZ28_03465).
- 2-Amino-3-oxo-4-phosphonooxybutyrate => 3-Amino-2-oxopropyl phosphate. 2-Amino-3-oxo-4-phosphonooxybutyrate <=> 3-Amino-2-oxopropyl phosphate + CO2 (R07406, EC 1.1.1.262). Catalysed by 4-hydroxythreonine-4-phosphate dehydrogenase: pdxA.
- 3-Amino-2-oxopropyl phosphate => Pyridoxine phosphate. 3-Amino-2-oxopropyl phosphate + 1-Deoxy-D-xylulose 5-phosphate <=> Pyridoxine phosphate + Orthophosphate + 2 H2O (R05838, EC 2.6.99.2). Catalysed by pyridoxine 5-phosphate synthase: IMZ28_03470.
- O-Phospho-4-hydroxy-L-threonine => 4-Hydroxy-L-threonine. O-Phospho-4-hydroxy-L-threonine + H2O <=> 4-Hydroxy-L-threonine + Orthophosphate (R05086, EC 4.2.3.1). Catalysed by threonine synthase: IMZ28_07870.

The pathway described above: Vitamin B6 metabolism - Sulfurovum indicum
KEGG pathway sinu00750
Class: Metabolism > Metabolism of cofactors and vitamins
